Carbamoyl phosphate degradation in Anaerosporomusa subterranea

Class: Metabolic intermediate metabolism. Proteins placed by automatic annotation (unreviewed entries).

Sub-pathway: CO(2) and NH(3) from carbamoyl phosphate
Step 1 of 1: carbamate kinase (EC 2.7.2.2). Genes: AXX12_11420 (A0A154BPH0), AXX12_00730 (A0A154BVP9)
  hydrogencarbonate + NH4(+) + ATP = carbamoyl phosphate + ADP + H2O + H(+) [RHEA:10152]
